Organism: Weissella paramesenteroides ATCC 33313. Proteins placed by automatic annotation (unreviewed entries).

Member: beta-ketoacyl-[acyl-carrier-protein] synthase III (EC 2.3.1.180). Genes: fabH (HMPREF0877_0038, C5R7U3), fabH (HMPREF0877_1758, C5RCZ6)
  malonyl-[ACP] + acetyl-CoA + H(+) = 3-oxobutanoyl-[ACP] + CO2 + CoA [RHEA:12080]
Member: beta-ketoacyl-[acyl-carrier-protein] synthase I (EC 2.3.1.41); beta-ketoacyl-[acyl-carrier-protein] synthase II (EC 2.3.1.179). Genes: fabF (HMPREF0877_1753, C5RCZ1)
  a fatty acyl-[ACP] + malonyl-[ACP] + H(+) = a 3-oxoacyl-[ACP] + holo-[ACP] + CO2 [RHEA:22836]
  (9Z)-hexadecenoyl-[ACP] + malonyl-[ACP] + H(+) = 3-oxo-(11Z)-octadecenoyl-[ACP] + holo-[ACP] + CO2 [RHEA:55040]
Other members. Genes: acpP (HMPREF0877_0926, C5RAD1), accB (HMPREF0877_1752, C5RCZ0), acpP (HMPREF0877_1757, C5RCZ5)

Pathway: fatty acid biosynthesis (lipid metabolism) in Weissella paramesenteroides ATCC 33313.
